Regulon: Tp57577_TGAC_v2_gene25651 targets
Species: Trifolium pratense
Database: PlantRegMap
Method: promoter motif matches that lie in conserved elements or pass the FunTFBS conservation filter

Targets with a functional binding site (FunTFBS) (21):
Tp57577_TGAC_v2_gene12708 Tp57577_TGAC_v2_gene12988 Tp57577_TGAC_v2_gene13272 Tp57577_TGAC_v2_gene15560 Tp57577_TGAC_v2_gene16169 Tp57577_TGAC_v2_gene19012 Tp57577_TGAC_v2_gene19044 Tp57577_TGAC_v2_gene20736 Tp57577_TGAC_v2_gene21162 Tp57577_TGAC_v2_gene23357 Tp57577_TGAC_v2_gene25540 Tp57577_TGAC_v2_gene26379 Tp57577_TGAC_v2_gene26382 Tp57577_TGAC_v2_gene27737 Tp57577_TGAC_v2_gene28163 Tp57577_TGAC_v2_gene36529 Tp57577_TGAC_v2_gene38637 Tp57577_TGAC_v2_gene38977 Tp57577_TGAC_v2_gene4715 Tp57577_TGAC_v2_gene5936 Tp57577_TGAC_v2_gene6711

Targets with a motif in a conserved element (142):
Tp57577_TGAC_v2_gene39247, Tp57577_TGAC_v2_gene17586, Tp57577_TGAC_v2_gene12411, Tp57577_TGAC_v2_gene8909, Tp57577_TGAC_v2_gene24129, Tp57577_TGAC_v2_gene6369, Tp57577_TGAC_v2_gene7803, Tp57577_TGAC_v2_gene14942, Tp57577_TGAC_v2_gene31196, Tp57577_TGAC_v2_gene11905, Tp57577_TGAC_v2_gene8225, Tp57577_TGAC_v2_gene25094, Tp57577_TGAC_v2_gene8706, Tp57577_TGAC_v2_gene4678, Tp57577_TGAC_v2_gene14951, Tp57577_TGAC_v2_gene36963, Tp57577_TGAC_v2_gene9981, Tp57577_TGAC_v2_gene1690, Tp57577_TGAC_v2_gene4377, Tp57577_TGAC_v2_gene14765, Tp57577_TGAC_v2_gene32299, Tp57577_TGAC_v2_gene37322, Tp57577_TGAC_v2_gene6603, Tp57577_TGAC_v2_gene37623, Tp57577_TGAC_v2_gene5564,
Tp57577_TGAC_v2_gene2325, Tp57577_TGAC_v2_gene16116, Tp57577_TGAC_v2_gene9347, Tp57577_TGAC_v2_gene22861, Tp57577_TGAC_v2_gene8752, Tp57577_TGAC_v2_gene31042, Tp57577_TGAC_v2_gene16703, Tp57577_TGAC_v2_gene31195, Tp57577_TGAC_v2_gene30516, Tp57577_TGAC_v2_gene9199, Tp57577_TGAC_v2_gene38498, Tp57577_TGAC_v2_gene19520, Tp57577_TGAC_v2_gene32452, Tp57577_TGAC_v2_gene5072, Tp57577_TGAC_v2_gene23848, Tp57577_TGAC_v2_gene10742, Tp57577_TGAC_v2_gene35218, Tp57577_TGAC_v2_gene23801, Tp57577_TGAC_v2_gene5847, Tp57577_TGAC_v2_gene36943, Tp57577_TGAC_v2_gene9529, Tp57577_TGAC_v2_gene13666, Tp57577_TGAC_v2_gene31783, Tp57577_TGAC_v2_gene22884, Tp57577_TGAC_v2_gene31432,
Tp57577_TGAC_v2_gene17565, Tp57577_TGAC_v2_gene12848, Tp57577_TGAC_v2_gene30693, Tp57577_TGAC_v2_gene24432, Tp57577_TGAC_v2_gene8106, Tp57577_TGAC_v2_gene647, Tp57577_TGAC_v2_gene9287, Tp57577_TGAC_v2_gene11359, Tp57577_TGAC_v2_gene36570, Tp57577_TGAC_v2_gene30536, Tp57577_TGAC_v2_gene3710, Tp57577_TGAC_v2_gene10502, Tp57577_TGAC_v2_gene4873, Tp57577_TGAC_v2_gene33051, Tp57577_TGAC_v2_gene7780, Tp57577_TGAC_v2_gene12590, Tp57577_TGAC_v2_gene20239, Tp57577_TGAC_v2_gene32495, Tp57577_TGAC_v2_gene11272, Tp57577_TGAC_v2_gene4696, Tp57577_TGAC_v2_gene37567, Tp57577_TGAC_v2_gene19345, Tp57577_TGAC_v2_gene3437, Tp57577_TGAC_v2_gene30314, Tp57577_TGAC_v2_gene6927,
Tp57577_TGAC_v2_gene4184, Tp57577_TGAC_v2_gene2091, Tp57577_TGAC_v2_gene12479, Tp57577_TGAC_v2_gene24460, Tp57577_TGAC_v2_gene13455, Tp57577_TGAC_v2_gene38025, Tp57577_TGAC_v2_gene22822, Tp57577_TGAC_v2_gene4218, Tp57577_TGAC_v2_gene39193, Tp57577_TGAC_v2_gene5421, Tp57577_TGAC_v2_gene18777, Tp57577_TGAC_v2_gene12831, Tp57577_TGAC_v2_gene1775, Tp57577_TGAC_v2_gene25353, Tp57577_TGAC_v2_gene23797, Tp57577_TGAC_v2_gene7954, Tp57577_TGAC_v2_gene14144, Tp57577_TGAC_v2_gene11600, Tp57577_TGAC_v2_gene9949, Tp57577_TGAC_v2_gene1351, Tp57577_TGAC_v2_gene29864, Tp57577_TGAC_v2_gene20751, Tp57577_TGAC_v2_gene3740, Tp57577_TGAC_v2_gene1305, Tp57577_TGAC_v2_gene35529,
Tp57577_TGAC_v2_gene1474, Tp57577_TGAC_v2_gene3182, Tp57577_TGAC_v2_gene16753, Tp57577_TGAC_v2_gene34225, Tp57577_TGAC_v2_gene39717, Tp57577_TGAC_v2_gene4922, Tp57577_TGAC_v2_gene26136, Tp57577_TGAC_v2_gene18030, Tp57577_TGAC_v2_gene5375, Tp57577_TGAC_v2_gene24708, Tp57577_TGAC_v2_gene19831, Tp57577_TGAC_v2_gene33356, Tp57577_TGAC_v2_gene20028, Tp57577_TGAC_v2_gene19471, Tp57577_TGAC_v2_gene25005, Tp57577_TGAC_v2_gene30376, Tp57577_TGAC_v2_gene1529, Tp57577_TGAC_v2_gene37584, Tp57577_TGAC_v2_gene17848, Tp57577_TGAC_v2_gene37805, Tp57577_TGAC_v2_gene129, Tp57577_TGAC_v2_gene18163, Tp57577_TGAC_v2_gene19394, Tp57577_TGAC_v2_gene24132, Tp57577_TGAC_v2_gene27914,
Tp57577_TGAC_v2_gene7917, Tp57577_TGAC_v2_gene30207, Tp57577_TGAC_v2_gene40349, Tp57577_TGAC_v2_gene26116, Tp57577_TGAC_v2_gene38461, Tp57577_TGAC_v2_gene9881, Tp57577_TGAC_v2_gene28677, Tp57577_TGAC_v2_gene26977, Tp57577_TGAC_v2_gene10768, Tp57577_TGAC_v2_gene1446, Tp57577_TGAC_v2_gene3697, Tp57577_TGAC_v2_gene668, Tp57577_TGAC_v2_gene1219, Tp57577_TGAC_v2_gene13626, Tp57577_TGAC_v2_gene36916, Tp57577_TGAC_v2_gene6977, Tp57577_TGAC_v2_gene25016
